Pathway: Galactose metabolism - Shinella oryzae
KEGG pathway soj00052
Organism: Shinella oryzae (Prokaryotes > Bacteria > Alphaproteobacteria > Shinella)
Projected from a reference pathway through KEGG orthologs, so not all of it need apply to this organism.
Class: Metabolism > Carbohydrate metabolism

Galactonate degradation, De Ley-Doudoroff pathway, galactonate => glycerate-3P (module M00552, complete in this genome)
(1) D-Galactonate => 2-Dehydro-3-deoxy-D-galactonate. D-Galactonate <=> 2-Dehydro-3-deoxy-D-galactonate + H2O (R03033, EC 4.2.1.6). Catalysed by galactonate dehydratase: K6301_20565, dgoD (K6301_21910), K6301_21255.
(2) 2-Dehydro-3-deoxy-D-galactonate => 2-Dehydro-3-deoxy-6-phospho-D-galactonate. ATP + 2-Dehydro-3-deoxy-D-galactonate <=> ADP + 2-Dehydro-3-deoxy-6-phospho-D-galactonate (R03387, EC 2.7.1.58). Catalysed by 2-dehydro-3-deoxygalactonokinase: K6301_02495.
(3) 2-Dehydro-3-deoxy-6-phospho-D-galactonate => D-Glyceraldehyde 3-phosphate. 2-Dehydro-3-deoxy-6-phospho-D-galactonate <=> Pyruvate + D-Glyceraldehyde 3-phosphate (R01064, EC 4.1.2.21). Catalysed by 2-dehydro-3-deoxyphosphogalactonate aldolase: K6301_02490.
(4) D-Glyceraldehyde 3-phosphate => 3-Phospho-D-glyceroyl phosphate. D-Glyceraldehyde 3-phosphate + Orthophosphate + NAD+ <=> 3-Phospho-D-glyceroyl phosphate + NADH + H+ (R01061, EC 1.2.1.12). Catalysed by glyceraldehyde 3-phosphate dehydrogenase (phosphorylating): gap (K6301_11635).
(5) 3-Phospho-D-glyceroyl phosphate => 3-Phospho-D-glycerate. ATP + 3-Phospho-D-glycerate <=> ADP + 3-Phospho-D-glyceroyl phosphate (R01512, EC 2.7.2.3). Catalysed by phosphoglycerate kinase: K6301_11645.

UDP-Galf biosynthesis, UDP-Glc => UDP-Galf (module M01004, complete in this genome)
(1) UDP-glucose <=> UDP-alpha-D-galactose (R00291, EC 5.1.3.2). Catalysed by UDP-glucose 4-epimerase: galE (K6301_01090).
(2) UDP-alpha-D-galactose <=> UDP-alpha-D-galactofuranose (R00505, EC 5.4.99.9). Catalysed by UDP-galactopyranose mutase: glf (K6301_01585).

Further reactions
  D-Galactose <=> alpha-D-Galactose (R10619, EC 5.1.3.3). Catalysed by aldose 1-epimerase: K6301_14035.
  Galactitol => D-Tagatose. Galactitol + NAD+ <=> D-Tagatose + NADH + H+ (R02928, EC 1.1.1.16). Catalysed by galactitol 2-dehydrogenase / sorbitol dehydrogenase: K6301_23645.
  D-Tagatose <=> D-Tagatose 6-phosphate. ATP + D-Tagatose <=> ADP + D-Tagatose 6-phosphate (R02927, EC 2.7.1.101). Catalysed by tagatose kinase: K6301_23655.
  D-Tagatose 1,6-bisphosphate <=> Glycerone phosphate + D-Glyceraldehyde 3-phosphate (R01069, EC 4.1.2.40). Catalysed by tagatose 1,6-diphosphate aldolase: K6301_22775.
  D-Tagatose 6-phosphate <=> D-Fructose 6-phosphate (R11623, EC 5.1.3.40). Catalysed by D-tagatose 6-phosphate 4-epimerase: K6301_23660.
  D-Galactose => D-Galactono-1,4-lactone. D-Galactose + NAD+ <=> D-Galactono-1,4-lactone + NADH + H+ (R01094, EC 1.1.1.48). Catalysed by D-galactose 1-dehydrogenase: K6301_04790; galactose dehydrogenase: K6301_02500.
  D-Galactose => D-Galactono-1,4-lactone. D-Galactose + NADP+ <=> D-Galactono-1,4-lactone + NADPH + H+ (R01097, EC 1.1.1.120, 1.1.1.48). Catalysed by D-galactose 1-dehydrogenase: K6301_04790; galactose dehydrogenase: K6301_02500.
  alpha-D-Glucose <=> alpha-D-Glucose 6-phosphate. ATP + alpha-D-Glucose <=> ADP + alpha-D-Glucose 6-phosphate (R01786, EC 2.7.1.2). Catalysed by glucokinase: K6301_15465; glucokinase: K6301_17110.
  Sucrose => D-Glucose + D-Fructose. Sucrose + H2O <=> D-Fructose + D-Glucose (R00801, EC 3.2.1.20). Catalysed by alpha-glucosidase: K6301_01735, K6301_10530.
  D-Glucose 1-phosphate <=> UDP-glucose. UTP + D-Glucose 1-phosphate <=> Diphosphate + UDP-glucose (R00289, EC 2.7.7.9). Catalysed by UTP--glucose-1-phosphate uridylyltransferase: galU (K6301_11840), K6301_20250.
  D-Glucose 1-phosphate <=> alpha-D-Glucose 6-phosphate (R00959, EC 5.4.2.2). Catalysed by phosphoglucomutase: K6301_11980.

Compounds on the reference map, across all species
UDP-glucose; D-Glucose; UDP-alpha-D-galactose; D-Fructose 6-phosphate; Sucrose; D-Fructose; D-Glucose 1-phosphate; Glycerone phosphate; Glycerol; D-Glyceraldehyde 3-phosphate; D-Galactose; myo-Inositol; D-Mannose; Lactose; alpha-D-Glucose; alpha-D-Galactose 1-phosphate; Raffinose; D-Glyceraldehyde; alpha-D-Glucose 6-phosphate; D-Sorbitol; D-Tagatose; D-Galactonate; alpha-D-Galactose; D-Tagatose 6-phosphate; D-Galactose 6-phosphate; N-Acetyl-D-galactosamine; 2-Dehydro-3-deoxy-D-galactonate; alpha-D-Galactosyl-(1->3)-1D-myo-inositol; 2-Dehydro-3-deoxy-6-phospho-D-galactonate; Stachyose; Galactitol; D-Galactosamine; D-Galactono-1,5-lactone; D-Galactono-1,4-lactone; UDP-alpha-D-galactofuranose; D-Tagatose 1,6-bisphosphate; Lactose 6'-phosphate; Melibiitol; Epimelibiose; 3-beta-D-Galactosyl-sn-glycerol; Melibiose; D-Gal alpha 1->6D-Gal alpha 1->6D-Glucose; Galactan; Galactitol 1-phosphate; N-Acetyl-D-galactosamine 6-phosphate; D-Galactosamine 6-phosphate

Modules complete in this genome
  Galactonate degradation, De Ley-Doudoroff pathway, galactonate => glycerate-3P (M00552)
  UDP-Galf biosynthesis, UDP-Glc => UDP-Galf (M01004)

Related pathways
  Glycolysis / Gluconeogenesis; Pentose phosphate pathway; Pentose and glucuronate interconversions; Fructose and mannose metabolism; Amino sugar and nucleotide sugar metabolism
